# Lysine degradation - Eremothecium cymbalariae
KEGG pathway erc00310
Organism: Eremothecium cymbalariae (Eukaryotes > Fungi > Ascomycetes > Saccharomycetes)
The steps and any description are KEGG's general ones. This genome's genes are matched to them by orthology.
Only part of this genome's gene assignments is listed here.
Class: Metabolism > Amino acid metabolism

## Reactions
- 5-Oxopentanoate <=> Glutarate. 5-Oxopentanoate + NAD+ + H2O <=> Glutarate + NADH + H+ (R02401, EC 1.2.1.20). Catalysed by succinate-semialdehyde dehydrogenase / glutarate-semialdehyde dehydrogenase: Ecym_5303.
- Acetoacetyl-CoA => Acetyl-CoA. 2 Acetyl-CoA <=> CoA + Acetoacetyl-CoA (R00238, EC 2.3.1.9). Catalysed by acetyl-CoA C-acetyltransferase: Ecym_6042.
- [Dihydrolipoyllysine-residue succinyltransferase] S-glutaryldihydrolipoyllysine => Glutaryl-CoA. Glutaryl-CoA + Enzyme N6-(dihydrolipoyl)lysine <=> CoA + [Dihydrolipoyllysine-residue succinyltransferase] S-glutaryldihydrolipoyllysine (R02571, EC 2.3.1.61). Catalysed by 2-oxoglutarate dehydrogenase E2 component (dihydrolipoamide succinyltransferase): Ecym_4259.
- Enzyme N6-(dihydrolipoyl)lysine => Enzyme N6-(lipoyl)lysine. Enzyme N6-(dihydrolipoyl)lysine + NAD+ <=> Enzyme N6-(lipoyl)lysine + NADH + H+ (R07618, EC 1.8.1.4). Catalysed by dihydrolipoyl dehydrogenase: Ecym_1455.
- L-Lysine => N6-(L-1,3-Dicarboxypropyl)-L-lysine. N6-(L-1,3-Dicarboxypropyl)-L-lysine + NAD+ + H2O <=> L-Lysine + 2-Oxoglutarate + NADH + H+ (R00715, EC 1.5.1.7). Catalysed by saccharopine dehydrogenase (NAD+, L-lysine forming): Ecym_5636.
- N6-(L-1,3-Dicarboxypropyl)-L-lysine <=> L-2-Aminoadipate 6-semialdehyde. N6-(L-1,3-Dicarboxypropyl)-L-lysine + NADP+ + H2O <=> L-Glutamate + L-2-Aminoadipate 6-semialdehyde + NADPH + H+ (R02315, EC 1.5.1.10). Catalysed by saccharopine dehydrogenase (NADP+, L-glutamate forming): Ecym_7008.
- Protein lysine => Protein N6-methyl-L-lysine. Protein lysine + S-Adenosyl-L-methionine <=> Protein N6-methyl-L-lysine + S-Adenosyl-L-homocysteine (R03875, EC 2.1.1.354, 2.1.1.359, 2.1.1.360). Catalysed by [histone H3]-lysine4 N-trimethyltransferase SETD1: Ecym_8199; [histone H3]-lysine79 N-trimethyltransferase: Ecym_4091; [histone H3]-lysine36 N-trimethyltransferase: Ecym_8108.
- Protein N6-methyl-L-lysine => Protein N6,N6-dimethyl-L-lysine. S-Adenosyl-L-methionine + Protein N6-methyl-L-lysine <=> S-Adenosyl-L-homocysteine + Protein N6,N6-dimethyl-L-lysine (R04866, EC 2.1.1.354, 2.1.1.359, 2.1.1.360). Catalysed by [histone H3]-lysine4 N-trimethyltransferase SETD1: Ecym_8199; [histone H3]-lysine79 N-trimethyltransferase: Ecym_4091; [histone H3]-lysine36 N-trimethyltransferase: Ecym_8108.
- Protein N6,N6-dimethyl-L-lysine => Protein N6,N6,N6-trimethyl-L-lysine. S-Adenosyl-L-methionine + Protein N6,N6-dimethyl-L-lysine <=> S-Adenosyl-L-homocysteine + Protein N6,N6,N6-trimethyl-L-lysine (R04867, EC 2.1.1.354, 2.1.1.359, 2.1.1.360). Catalysed by [histone H3]-lysine4 N-trimethyltransferase SETD1: Ecym_8199; [histone H3]-lysine79 N-trimethyltransferase: Ecym_4091; [histone H3]-lysine36 N-trimethyltransferase: Ecym_8108.
- N6,N6,N6-Trimethyl-L-lysine => (3S)-3-Hydroxy-N6,N6,N6-trimethyl-L-lysine. N6,N6,N6-Trimethyl-L-lysine + 2-Oxoglutarate + Oxygen <=> (3S)-3-Hydroxy-N6,N6,N6-trimethyl-L-lysine + Succinate + CO2 (R03451, EC 1.14.11.8). Catalysed by trimethyllysine dioxygenase: Ecym_1338.
- 4-Trimethylammoniobutanal => 4-Trimethylammoniobutanoate. 4-Trimethylammoniobutanal + NAD+ + H2O <=> 4-Trimethylammoniobutanoate + NADH + H+ (R03283, EC 1.2.1.3). Catalysed by aldehyde dehydrogenase (NAD+): Ecym_3381, Ecym_5004.
